Organism: Malus domestica
Source: MapMan bin assignment (PLAZA 5.0)

Genes assigned to this bin (4):
MD03G1256900, MD11G1277500, MD13G1201900, MD16G1202200

MapMan bin: Coenzyme metabolism > prenylquinone biosynthesis > plastoquinone biosynthesis > MSBQ-methyltransferase (APG1)
Identifier: 7.8.4.2
Parent bin: Coenzyme metabolism > prenylquinone biosynthesis > plastoquinone biosynthesis
